Glyoxylate cycle in Streptomyces mesophilus

Class: Carbohydrate metabolism. Proteins placed by automatic annotation (unreviewed entries).

Sub-pathway: (S)-malate from isocitrate
Step 2 of 2: malate synthase (EC 2.3.3.9). Genes: G6045_20735 (A0A6G4XMM8)
  glyoxylate + acetyl-CoA + H2O = (S)-malate + CoA + H(+) [RHEA:18181]
